Protein homeostasis > ubiquitin-proteasome system > N-degron pathways > Arg/N-degron pathway > Arg/N-recognin activities
Anthoceros agrestis, MapMan bin assignment (PLAZA 5.0)

Identifier: 19.2.1.2.2
Parent bin: Protein homeostasis > ubiquitin-proteasome system > N-degron pathways > Arg/N-degron pathway
Child terms with annotated genes: Protein homeostasis > ubiquitin-proteasome system > N-degron pathways > Arg/N-degron pathway > Arg/N-recognin activities > type-I-residues E3 ubiquitin ligase (PRT6) (1); Protein homeostasis > ubiquitin-proteasome system > N-degron pathways > Arg/N-degron pathway > Arg/N-recognin activities > type-II-residues E3 ubiquitin ligase (PRT1) (1)

Protein homeostasis > ubiquitin-proteasome system > N-degron pathways > Arg/N-degron pathway > Arg/N-recognin activities > type-I-residues E3 ubiquitin ligase (PRT6) (1):
- AagrBONN_evm.TU.Sc2ySwM_344.5255

Protein homeostasis > ubiquitin-proteasome system > N-degron pathways > Arg/N-degron pathway > Arg/N-recognin activities > type-II-residues E3 ubiquitin ligase (PRT1) (1):
- AagrBONN_evm.TU.Sc2ySwM_368.1757
